One subsystem of EMBL GEMs Tropicibacter litoreus R37 CECT 7639, a genome-scale metabolic model of Tropicibacter litoreus R37 CECT 7639: 4 reactions and 2 genes.
The model file names no subsystems; reactions are grouped by the subsystem or pathway that their identifiers have in BiGG, VMH, KEGG or MetaCyc, so a group may be only a fragment of its pathway.

1. Adenylate kinase (d form)
   DAMP + DATP <=> 2 DADP  (cytosol)
   Genes: WP_085794092.1

2. Adenylate kinase
   CMP + CTP <=> 2 CDP  (cytosol)
   Genes: WP_085794092.1

3. Adenylate kinase
   CTP + DCMP <=> CDP + DCDP  (cytosol)
   Genes: WP_085794092.1

4. Sulfate adenylyltransferase, EC 2.7.7.4
   ATP + H+ + Sulfate => Adenosine 5'-phosphosulfate + Diphosphate  (cytosol)
   Genes: WP_085794760.1

Subsystem: Nucleotides